Organism: Mizuhopecten yessoensis. Proteins placed by automatic annotation (unreviewed entries).

Sub-pathway: N-formimidoyl-L-glutamate from L-histidine
Step 1 of 3: histidine ammonia-lyase (EC 4.3.1.3). Genes: KP79_PYT11866 (A0A210PYI6)
  L-histidine = trans-urocanate + NH4(+) [RHEA:21232]
Step 2 of 3: urocanate hydratase (EC 4.2.1.49). Genes: KP79_PYT11572 (A0A210PPQ7)
  4-imidazolone-5-propanoate = trans-urocanate + H2O [RHEA:13101]

Pathway: L-histidine degradation into L-glutamate (amino-acid degradation) in Mizuhopecten yessoensis.
